GMP biosynthesis in Candidatus Thiodiazotropha endolucinida

Class: Purine metabolism. Proteins placed by automatic annotation (unreviewed entries).

Sub-pathway: GMP from XMP (L-Gln route)
Step 1 of 1: GMP synthase (glutamine-hydrolyzing) (EC 6.3.5.2). Genes: guaA_2 (CODIS_18520, A0A7Z1AG18)
  XMP + L-glutamine + ATP + H2O = GMP + L-glutamate + AMP + diphosphate + 2 H(+) [RHEA:11680]
